A KEGG organism pathway
Organism: Aromatoleum petrolei (Prokaryotes > Bacteria > Betaproteobacteria > Aromatoleum)
Derived from the reference map by orthology, which does not show that the pathway is active here.

Reactions:
di-trans,poly-cis-Undecaprenyl diphosphate => di-trans,poly-cis-Undecaprenyl phosphate. di-trans,poly-cis-Undecaprenyl diphosphate + H2O <=> di-trans,poly-cis-Undecaprenyl phosphate + Orthophosphate (R05627, EC 3.6.1.27). Catalysed by undecaprenyl-diphosphatase: uppP (ToN1_17810).

This pathway is Teichoic acid biosynthesis - Aromatoleum petrolei.
KEGG pathway apet00552
Class: Metabolism > Glycan biosynthesis and metabolism
